Tetrahydrofolate interconversion in Legionella lansingensis

Class: One-carbon metabolism. Proteins placed by automatic annotation (unreviewed entries).

Member: glycine hydroxymethyltransferase (EC 2.1.2.1). Genes: glyA (Llan_2452, A0A0W0VFF3)
  (6R)-5,10-methylene-5,6,7,8-tetrahydrofolate + glycine + H2O = (6S)-5,6,7,8-tetrahydrofolate + L-serine [RHEA:15481]
Member: methenyltetrahydrofolate cyclohydrolase (EC 3.5.4.9); methylenetetrahydrofolate dehydrogenase (NADP(+)) (EC 1.5.1.5). Genes: folD (Llan_0915, A0A0W0VTN7)
  (6R)-5,10-methenyltetrahydrofolate + H2O = (6R)-10-formyltetrahydrofolate + H(+) [RHEA:23700]
  (6R)-5,10-methylene-5,6,7,8-tetrahydrofolate + NADP(+) = (6R)-5,10-methenyltetrahydrofolate + NADPH [RHEA:22812]
